4-amino-4-deoxy-beta-L-arabinose-lipid A biosynthesis in Rahnella sikkimica

Class: Lipopolysaccharide metabolism. Proteins placed by automatic annotation (unreviewed entries).

Other members. Genes: arnT (BV494_08890, A0A2L1UQ30)
